beta-Alanine metabolism - Prunus mume (Japanese apricot)
KEGG pathway pmum00410
Organism: Prunus mume (Japanese apricot) (Eukaryotes > Plants > Eudicots > Rose family)
Projected from a reference pathway through KEGG orthologs, so not all of it need apply to this organism.
Class: Metabolism > Metabolism of other amino acids

Pyrimidine degradation, uracil => beta-alanine, thymine => 3-aminoisobutanoate (module M00046, complete in this genome)
(1) Uracil <=> 5,6-Dihydrouracil. 5,6-Dihydrouracil + NADP+ <=> Uracil + NADPH + H+ (R00978, EC 1.3.1.2). Catalysed by dihydropyrimidine dehydrogenase (NADP+): PYD1 (103338666).
(2) 5,6-Dihydrouracil <=> 3-Ureidopropionate. 5,6-Dihydrouracil + H2O <=> 3-Ureidopropionate (R02269, EC 3.5.2.2). Catalysed by dihydropyrimidinase: 103326804, 103326805.
(3) 3-Ureidopropionate <=> beta-Alanine. 3-Ureidopropionate + H2O <=> beta-Alanine + CO2 + Ammonia (R00905, EC 3.5.1.6). Catalysed by beta-ureidopropionase: BETA-UP (103335876).
(4) New starting compound: Thymine => (R)-5,6-Dihydrothymine. (R)-5,6-Dihydrothymine + NADP+ <=> Thymine + NADPH + H+ (R01415, EC 1.3.1.2). Catalysed by dihydropyrimidine dehydrogenase (NADP+): PYD1.
(5) (R)-5,6-Dihydrothymine => (R)-3-Ureidoisobutyrate. (R)-5,6-Dihydrothymine + H2O <=> (R)-3-Ureidoisobutyrate (R03055, EC 3.5.2.2). Catalysed by dihydropyrimidinase: 103326804, 103326805.
(6) (R)-3-Ureidoisobutyrate => (R)-3-Amino-2-methylpropanoate. (R)-3-Ureidoisobutyrate + H2O <=> (R)-3-Amino-2-methylpropanoate + CO2 + Ammonia (R04666, EC 3.5.1.6). Catalysed by beta-ureidopropionase: BETA-UP.

Malonate semialdehyde pathway, propanoyl-CoA => acetyl-CoA (module M00013, partly present)
(1) Propanoyl-CoA <=> Propenoyl-CoA. Propanoyl-CoA + Oxygen <=> Propenoyl-CoA + Hydrogen peroxide (R12356, EC 1.3.3.6). Catalysed by acyl-CoA oxidase: ACX2 (103333571), ACX1 (103337065), 103339462, 103341754, 103342967, 103344116.
(2) Propenoyl-CoA <=> 3-Hydroxypropionyl-CoA. 3-Hydroxypropionyl-CoA <=> Propenoyl-CoA + H2O (R03045, EC 4.2.1.17). Catalysed by enoyl-CoA hydratase: ECHIA (103323179).
(3) 3-Hydroxypropionyl-CoA <=> 3-Hydroxypropanoate. 3-Hydroxypropanoate + CoA <=> 3-Hydroxypropionyl-CoA + H2O (R03158, EC 3.1.2.4). Catalysed by 3-hydroxyisobutyryl-CoA hydrolase: 103320735, 103322388, 103328923, 103331389, 103331684, 103332314, 103332472, 103340904.
(4) 3-Hydroxypropanoate <=> 3-Oxopropanoate. 3-Hydroxypropanoate + NAD+ <=> 3-Oxopropanoate + NADH + H+ (R01608, EC 1.1.1.59). Catalysed by 3-hydroxyisobutyrate/3-hydroxypropionate dehydrogenase: 103325239.
(5) 3-Oxopropanoate => Acetyl-CoA. 3-Oxopropanoate + CoA + NAD+ <=> Acetyl-CoA + CO2 + NADH + H+ (R00705, EC 1.2.1.18, 1.2.1.27). Catalysed by malonate-semialdehyde dehydrogenase (acetylating) / methylmalonate-semialdehyde dehydrogenase: 103335150, 103335833, 103335834. Alternatively: 3-Oxopropanoate + CoA + NADP+ <=> Acetyl-CoA + CO2 + NADPH + H+ (R00706, EC 1.2.1.18). Catalysed by malonate-semialdehyde dehydrogenase (acetylating) / methylmalonate-semialdehyde dehydrogenase: 103335150, 103335833, 103335834.

Further reactions
  beta-Alanine => Pantothenate. ATP + (R)-Pantoate + beta-Alanine <=> AMP + Diphosphate + Pantothenate (R02473, EC 6.3.2.1). Catalysed by pantoate--beta-alanine ligase: PANC (103334332).
  L-Aspartate => beta-Alanine. L-Aspartate <=> beta-Alanine + CO2 (R00489, EC 4.1.1.15). Catalysed by glutamate decarboxylase: 103321004, 103327341, 103327380, 103327381, 103338893.
  Malonyl-CoA => Acetyl-CoA. Malonyl-CoA <=> Acetyl-CoA + CO2 (R00233, EC 4.1.1.9). Catalysed by malonyl-CoA decarboxylase: 103324434.
  Spermine => Spermidine + 3-Aminopropanal. Spermine + Oxygen + H2O <=> Spermidine + 3-Aminopropanal + Hydrogen peroxide (R09076, EC 1.5.3.16, 1.5.3.17). Catalysed by spermine oxidase: PAO5 (103340722); polyamine oxidase: 103330642, 103330668; polyamine oxidase: PAO4 (103327360), PAO2 (103328951).
  3-Aminopropanal => beta-Alanine. 3-Aminopropanal + NAD+ + H2O <=> beta-Alanine + NADH + H+ (R00904, EC 1.2.1.3). Catalysed by aldehyde dehydrogenase (NAD+): 103319801, 103321739, 103327081, 103327096, ALDH2B4 (103338326), ALDH3F1 (103340164); aldehyde dehydrogenase family 7 member A1: ALDH7B4 (103340601).
  Spermidine => 1,3-Diaminopropane + 4-Aminobutyraldehyde. Spermidine + Oxygen + H2O <=> 1,3-Diaminopropane + 4-Aminobutyraldehyde + Hydrogen peroxide (R01914, EC 1.5.3.14). Catalysed by polyamine oxidase: 103330642, 103330668.
  4-Aminobutyraldehyde => 4-Aminobutanoate. 4-Aminobutyraldehyde + NAD+ + H2O <=> 4-Aminobutanoate + NADH + H+ (R02549, EC 1.2.1.3). Catalysed by aldehyde dehydrogenase (NAD+): 103319801, 103321739, 103327081, 103327096, ALDH2B4, ALDH3F1; aldehyde dehydrogenase family 7 member A1: ALDH7B4.
  1,3-Diaminopropane => 3-Aminopropanal. 1,3-Diaminopropane + Oxygen + H2O <=> 3-Aminopropanal + Ammonia + Hydrogen peroxide (R03139, EC 1.4.3.21). Catalysed by primary-amine oxidase: LOC103321853 (103321853), LOC103324275 (103324275), AO1 (103324291), LOC103337259 (103337259), LOC103337929 (103337929).
  Spermidine => 3-Aminopropanal. Spermidine + Oxygen + H2O <=> Putrescine + 3-Aminopropanal + Hydrogen peroxide (R09077, EC 1.5.3.17). Catalysed by polyamine oxidase: PAO4, PAO2.

Modules complete in this genome
  Pyrimidine degradation, uracil => beta-alanine, thymine => 3-aminoisobutanoate (M00046)
